# Protein translocation > chloroplast > inner envelope TIC translocation system > co-chaperone (Tic40)

Organism: Helianthus annuus
Source: MapMan bin assignment (PLAZA 5.0)

Genes assigned to this bin (4):
- HanXRQChr02g0036561
- HanXRQChr02g0036761
- HanXRQChr02g0036751
- HanXRQChr04g0102091

Identifier: 23.1.3.3
Parent bin: Protein translocation > chloroplast > inner envelope TIC translocation system
